Organism: Pseudonocardia petroleophila. Proteins placed by automatic annotation (unreviewed entries).

Member: cytochrome-c oxidase (EC 7.1.1.9). Genes: ctaD (H6H00_28385, A0A7G7MGQ0), ctaD (H6H00_02515, A0A7G7MJH7)
  4 Fe(II)-[cytochrome c] + O2 + 8 H(+)(in) = 4 Fe(III)-[cytochrome c] + 2 H2O + 4 H(+)(out) [RHEA:11436]

Pathway: oxidative phosphorylation (energy metabolism) in Pseudonocardia petroleophila.
